Selenocysteinyl-tRNA(Sec) biosynthesis in Legionella busanensis

Class: Aminoacyl-tRNA biosynthesis. Proteins placed by automatic annotation (unreviewed entries).

Sub-pathway: L-seryl-tRNA(Sec) from L-serine and tRNA(Sec)
Step 1 of 1: serine--tRNA ligase (EC 6.1.1.11). Genes: serS (NCTC13316_00631, A0A378JK09)
  tRNA(Sec) + L-serine + ATP = L-seryl-tRNA(Sec) + AMP + diphosphate + H(+) [RHEA:42580]
  tRNA(Ser) + L-serine + ATP = L-seryl-tRNA(Ser) + AMP + diphosphate + H(+) [RHEA:12292]
